DNA replication in Variimorphobacter saccharofermentans

Class: Genetic information processing. Proteins placed by automatic annotation (unreviewed entries).

Member: ribonucleoside-diphosphate reductase (EC 1.17.4.1). Genes: H0486_04675 (A0A839JY63), H0486_04670 (A0A839JY78)
  a 2'-deoxyribonucleoside 5'-diphosphate + [thioredoxin]-disulfide + H2O = a ribonucleoside 5'-diphosphate + [thioredoxin]-dithiol [RHEA:23252]
